Pyridoxine 5'-phosphate biosynthesis in Paraburkholderia fynbosensis

Class: Cofactor biosynthesis. Proteins placed by automatic annotation (unreviewed entries).

Sub-pathway: pyridoxine 5'-phosphate from D-erythrose 4-phosphate
Step 3 of 5: phosphoserine transaminase (EC 2.6.1.52). Genes: serC_1 (LMG27177_01108, A0A6J5FJP7), serC_2 (LMG27177_05358, A0A6J5GLD4)
  4-(phosphooxy)-L-threonine + 2-oxoglutarate = (R)-3-hydroxy-2-oxo-4-phosphooxybutanoate + L-glutamate [RHEA:16573]
  O-phospho-L-serine + 2-oxoglutarate = 3-phosphooxypyruvate + L-glutamate [RHEA:14329]
Step 4 of 5: 4-hydroxythreonine-4-phosphate dehydrogenase (EC 1.1.1.262). Genes: pdxA (LMG27177_07186, A0A6J5H3E7)
  4-(phosphooxy)-L-threonine + NAD(+) = 3-amino-2-oxopropyl phosphate + CO2 + NADH [RHEA:32275]
Step 5 of 5: pyridoxine 5'-phosphate synthase (EC 2.6.99.2). Genes: pdxJ (LMG27177_04217, A0A6J5GEN1)
  3-amino-2-oxopropyl phosphate + 1-deoxy-D-xylulose 5-phosphate = pyridoxine 5'-phosphate + phosphate + 2 H2O + H(+) [RHEA:15265]
